Multi-process regulation > UPR (Unfolded Protein Response) signalling
Saccharum spontaneum, MapMan bin assignment (PLAZA 5.0)

Identifier: 27.11
Parent bin: Multi-process regulation
Child terms with annotated genes: Multi-process regulation > UPR (Unfolded Protein Response) signalling > IRE1-bZIP60 pathway (51); Multi-process regulation > UPR (Unfolded Protein Response) signalling > S1P/S2P-bZIP17/28 pathway (20)

Multi-process regulation > UPR (Unfolded Protein Response) signalling > IRE1-bZIP60 pathway (51):
Sspon.05G0001950-1A, Sspon.03G0010120-4D, Sspon.05G0026280-2C, Sspon.02G0028740-4D, Sspon.02G0007840-1A, Sspon.02G0025620-3C, Sspon.04G0016030-1A, Sspon.02G0007840-4D, Sspon.02G0043250-1T, Sspon.02G0028740-1A, Sspon.05G0026280-3D, Sspon.02G0052550-1C, Sspon.05G0001950-2B, Sspon.08G0009950-2B, Sspon.01G0021730-1A, Sspon.06G0016480-1A, Sspon.02G0025630-2D, Sspon.02G0025620-1A, Sspon.04G0016030-2B, Sspon.02G0007840-2B, Sspon.02G0007840-3C, Sspon.02G0043250-2C, Sspon.02G0025620-1T, Sspon.02G0021610-1A, Sspon.02G0021610-3C,
Sspon.02G0025600-1A, Sspon.02G0025600-1P, Sspon.02G0028740-2B, Sspon.02G0007840-1T, Sspon.04G0016030-1P, Sspon.04G0016030-4D, Sspon.04G0016030-2P, Sspon.02G0021610-2B, Sspon.06G0016480-2C, Sspon.05G0026280-1B, Sspon.02G0025630-1A, Sspon.02G0043250-1B, Sspon.08G0009950-1A, Sspon.01G0021730-3C, Sspon.08G0009950-4D, Sspon.03G0010120-1A, Sspon.04G0016030-3C, Sspon.02G0028740-3C, Sspon.02G0025620-2B, Sspon.01G0021730-2B, Sspon.08G0009950-1P, Sspon.02G0052550-2D, Sspon.08G0009950-3C, Sspon.03G0010120-3C, Sspon.02G0033370-1B,
Sspon.02G0025620-4D

Multi-process regulation > UPR (Unfolded Protein Response) signalling > S1P/S2P-bZIP17/28 pathway (20):
Sspon.08G0013100-2D, Sspon.04G0020870-1A, Sspon.07G0008010-1A, Sspon.02G0002250-2P, Sspon.08G0013100-1A, Sspon.07G0031150-2D, Sspon.02G0002290-1A, Sspon.07G0008010-2B, Sspon.03G0010060-1A, Sspon.07G0031150-1C, Sspon.08G0014050-3D, Sspon.02G0002250-1A, Sspon.02G0002250-2B, Sspon.02G0002290-2B, Sspon.08G0013100-1P, Sspon.02G0002250-1P, Sspon.08G0014050-2B, Sspon.04G0020870-2C, Sspon.08G0014050-1A, Sspon.03G0010060-2D
